CMP-3-deoxy-D-manno-octulosonate biosynthesis in Caballeronia sordidicola

Class: Nucleotide-sugar biosynthesis. Proteins placed by automatic annotation (unreviewed entries).

Sub-pathway: CMP-3-deoxy-D-manno-octulosonate from 3-deoxy-D-manno-octulosonate and CTP
Step 1 of 1: 3-deoxy-manno-octulosonate cytidylyltransferase (EC 2.7.7.38). Genes: kdsB (AWB64_05021, A0A158HU09), kdsB (BSU04_45940, A0A226WKE6), kdsB (PAMC26510_08725, A0A242N2Y2)
  3-deoxy-alpha-D-manno-oct-2-ulosonate + CTP = CMP-3-deoxy-beta-D-manno-octulosonate + diphosphate [RHEA:23448]
